MapMan bin: Protein modification > phosphorylation (part 1 of 2)
Species: Zea mays
Database: MapMan bin assignment (MapMan store resource 537)
Identifier: 18.4
Parent bin: Protein modification
Child terms with annotated genes: Protein modification > phosphorylation > TKL protein kinase superfamily (671); Protein modification > phosphorylation > protein kinase (CDC7) (1); Protein modification > phosphorylation > protein kinase (Haspin) (1); Protein modification > phosphorylation > bifunctional protein kinase and mRNA endoribonuclease (IRE) (2); Protein modification > phosphorylation > protein kinase (NAK) (6); Protein modification > phosphorylation > protein kinase (NEK) (7); Protein modification > phosphorylation > protein kinase (SCY1) (2); Protein modification > phosphorylation > protein kinase (TTK) (1); Protein modification > phosphorylation > protein kinase (ULK) (18); Protein modification > phosphorylation > protein kinase (VPS15) (2); Protein modification > phosphorylation > protein kinase (WEE) (1); Protein modification > phosphorylation > STE protein kinase superfamily (58); Protein modification > phosphorylation > protein kinase (TLK) (2); Protein modification > phosphorylation > atypical protein kinase (RIO) (4); Protein modification > phosphorylation > atypical protein kinase (ABC1) (19); Protein modification > phosphorylation > bifunctional cGMP-dependent protein kinase and phosphatase (PKG) (1); Protein modification > phosphorylation > protein tyrosine phosphatase (PTP) superfamily (10); Protein modification > phosphorylation > protein serine/threonine phosphatase superfamily (153); Protein modification > phosphorylation > protein aspartate phosphatase superfamily (26); Protein modification > phosphorylation > protein dual-specifity phosphatase families (8); Protein modification > phosphorylation > CMGC protein kinase superfamily (107); Protein modification > phosphorylation > CK protein kinase superfamily (26); Protein modification > phosphorylation > CAMK protein kinase superfamily (119); Protein modification > phosphorylation > AGC protein kinase superfamily (38); Protein modification > phosphorylation > protein kinase (Aurora) (4); Protein modification > phosphorylation > protein kinase (BUB) (1); Protein modification > phosphorylation > protein kinase (BUD32) (6)

Protein modification > phosphorylation > TKL protein kinase superfamily (671):
LOC100037783, LOC100136884, LOC100191370, LOC100191420, LOC100191422, LOC100191438, LOC100191439, LOC100191464, LOC100191473, LOC100191484, LOC100191492, LOC100191496, LOC100191690, LOC100191726, LOC100191734, LOC100191852, LOC100191853, LOC100191980, LOC100192365, LOC100192366, LOC100192584, LOC100192644, LOC100192758, LOC100192804, LOC100193043,
LOC100193102, LOC100193393, LOC100193505, LOC100193510, LOC100193562, LOC100193598, LOC100193715, LOC100193882, LOC100193907, LOC100193908, LOC100194330, LOC100216601, LOC100216621, LOC100216690, LOC100216733, LOC100216747, LOC100216871, LOC100216921, LOC100216997, LOC100217020, LOC100217021, LOC100217243, LOC100272326, LOC100272330, LOC100272420,
LOC100272518, LOC100272528, LOC100272561, LOC100272700, LOC100272762, LOC100272781, LOC100272802, LOC100272878, LOC100272952, LOC100272954, LOC100272957, LOC100272959, LOC100273161, LOC100273422, LOC100273437, LOC100273467, LOC100273485, LOC100273535, LOC100273536, LOC100273547, LOC100273591, LOC100273626, LOC100273702, LOC100273713, LOC100273787,
LOC100273902, LOC100273915, LOC100273920, LOC100273967, LOC100274007, LOC100274009, LOC100274061, LOC100274113, LOC100274303, LOC100274364, LOC100274438, LOC100274496, LOC100274594, LOC100275609, LOC100276483, LOC100276598, LOC100277626, LOC100278572, LOC100278982, LOC100278997, LOC100279233, LOC100279235, LOC100279272, LOC100279274, LOC100279279,
LOC100279284, LOC100279292, LOC100279298, LOC100279300, LOC100279361, LOC100279369, LOC100279389, LOC100279471, LOC100279517, LOC100279542, LOC100279577, LOC100279706, LOC100279719, LOC100279756, LOC100279762, LOC100279767, LOC100279811, LOC100279823, LOC100279924, LOC100279949, LOC100279957, LOC100280010, LOC100280167, LOC100280175, LOC100280191,
LOC100280199, LOC100280233, LOC100280241, LOC100280259, LOC100280308, LOC100280312, LOC100280440, LOC100280511, LOC100280666, LOC100280667, LOC100280671, LOC100280702, LOC100280731, LOC100280820, LOC100280894, LOC100280895, LOC100281047, LOC100281079, LOC100281082, LOC100281092, LOC100281100, LOC100281277, LOC100281330, LOC100281346, LOC100281403,
LOC100281404, LOC100281413, LOC100281418, LOC100281435, LOC100281445, LOC100281460, LOC100281469, LOC100281480, LOC100281513, LOC100281535, LOC100281550, LOC100281556, LOC100281561, LOC100281576, LOC100281584, LOC100281590, LOC100281599, LOC100281606, LOC100281614, LOC100281662, LOC100281682, LOC100281715, LOC100281724, LOC100281730, LOC100281741,
LOC100281808, LOC100281809, LOC100281823, LOC100281946, LOC100282372, LOC100282434, LOC100282511, LOC100282546, LOC100282637, LOC100283091, LOC100283188, LOC100283338, LOC100284184, LOC100284719, LOC100284960, LOC100285203, LOC100285250, LOC100285260, LOC100285401, LOC100285445, LOC100285470, LOC100285534, LOC100285589, LOC100285625, LOC100285626,
LOC100285713, LOC100285958, LOC100285968, LOC100285980, LOC100286004, LOC100286014, LOC100286175, LOC100286253, LOC100286329, LOC100286383, LOC100304214, LOC100304222, LOC100304312, LOC100304322, LOC100304354, LOC100304375, LOC100304400, LOC100304418, LOC100381406, LOC100381414, LOC100381429, LOC100381452, LOC100381489, LOC100381560, LOC100381572,
LOC100381573, LOC100381637, LOC100381711, LOC100381755, LOC100381909, LOC100382014, LOC100382036, LOC100382052, LOC100382053, LOC100382055, LOC100382104, LOC100382129, LOC100382142, LOC100382164, LOC100382219, LOC100382229, LOC100382315, LOC100382395, LOC100382448, LOC100382475, LOC100382522, LOC100382590, LOC100382635, LOC100382649, LOC100382682,
LOC100382942, LOC100383049, LOC100383079, LOC100383159, LOC100383170, LOC100383311, LOC100383329, LOC100383452, LOC100383466, LOC100383535, LOC100383570, LOC100383582, LOC100383609, LOC100383618, LOC100383766, LOC100383773, LOC100383797, LOC100383845, LOC100383859, LOC100383865, LOC100383941, LOC100384005, LOC100384022, LOC100384085, LOC100384323,
LOC100384436, LOC100384510, LOC100384527, LOC100384637, LOC100384671, LOC100384795, LOC100384815, LOC100384837, LOC100501094, LOC100501128, LOC100501180, LOC100501207, LOC100501217, LOC100501230, LOC100501323, LOC100501564, LOC100501590, LOC100501591, LOC100501687, LOC100501765, LOC100501776, LOC100501789, LOC100501821, LOC100501883, LOC100501924,
LOC100501941, LOC100502154, LOC100502297, LOC100502371, LOC100502441, LOC100527941, LOC103625730, LOC103625875, LOC103625935, LOC103625941, LOC103626181, LOC103626458, LOC103626473, LOC103626517, LOC103626523, LOC103626542, LOC103626634, LOC103626677, LOC103626758, LOC103626861, LOC103626910, LOC103627027, LOC103627039, LOC103627070, LOC103627200,
LOC103627429, LOC103627437, LOC103627642, LOC103627787, LOC103627832, LOC103627983, LOC103628483, LOC103628886, LOC103629079, LOC103629180, LOC103629182, LOC103629219, LOC103629309, LOC103629333, LOC103629406, LOC103629454, LOC103629456, LOC103629517, LOC103629715, LOC103629817, LOC103629908, LOC103629992, LOC103630002, LOC103630079, LOC103630103,
LOC103630171, LOC103630178, LOC103630247, LOC103630323, LOC103630334, LOC103630463, LOC103630489, LOC103630495, LOC103630498, LOC103630507, LOC103630517, LOC103630609, LOC103630640, LOC103630691, LOC103630802, LOC103631259, LOC103631298, LOC103631403, LOC103631613, LOC103631713, LOC103631744, LOC103631779, LOC103631789, LOC103631887, LOC103631987,
LOC103632181, LOC103632364, LOC103632518, LOC103632604, LOC103632695, LOC103632778, LOC103632917, LOC103633057, LOC103633070, LOC103633076, LOC103633160, LOC103633167, LOC103633254, LOC103633256, LOC103633277, LOC103633335, LOC103633392, LOC103633402, LOC103633417, LOC103633426, LOC103633586, LOC103633628, LOC103634152, LOC103634478, LOC103634484,
LOC103634700, LOC103634865, LOC103634957, LOC103635022, LOC103635294, LOC103635406, LOC103635459, LOC103635727, LOC103635820, LOC103635931, LOC103636003, LOC103636020, LOC103636052, LOC103636059, LOC103636079, LOC103636159, LOC103636168, LOC103636198, LOC103636223, LOC103636232, LOC103636313, LOC103636410, LOC103636423, LOC103636588, LOC103636604,
LOC103636666, LOC103636668, LOC103636958, LOC103637381, LOC103637622, LOC103637689, LOC103637769, LOC103637825, LOC103637935, LOC103637953, LOC103637988, LOC103638018, LOC103638155, LOC103638367, LOC103638477, LOC103638577, LOC103638622, LOC103638627, LOC103638754, LOC103638866, LOC103639167, LOC103639191, LOC103639390, LOC103639404, LOC103639428,
LOC103639431, LOC103639550, LOC103639559, LOC103639592, LOC103639735, LOC103639736, LOC103639761, LOC103639799, LOC103639802, LOC103640528, LOC103640562, LOC103640588, LOC103640836, LOC103640841, LOC103640855, LOC103640923, LOC103641142, LOC103641167, LOC103641205, LOC103641486, LOC103641631, LOC103641637, LOC103641732, LOC103641763, LOC103641783,
LOC103641792, LOC103641821, LOC103641871, LOC103641872, LOC103641890, LOC103641905, LOC103641980, LOC103642003, LOC103642056, LOC103642057, LOC103642142, LOC103642144, LOC103642297, LOC103642561, LOC103642745, LOC103642983, LOC103643254, LOC103643259, LOC103643337, LOC103643350, LOC103643479, LOC103643525, LOC103643528, LOC103643907, LOC103643998,
LOC103644029, LOC103644083, LOC103644260, LOC103644303, LOC103644856, LOC103645132, LOC103645703, LOC103645822, LOC103645828, LOC103645886, LOC103645888, LOC103645899, LOC103645929, LOC103645931, LOC103645957, LOC103645992, LOC103646021, LOC103646048, LOC103646119, LOC103646124, LOC103646134, LOC103646216, LOC103646296, LOC103646356, LOC103646449,
LOC103646585, LOC103646603, LOC103646897, LOC103646925, LOC103646958, LOC103647466, LOC103647524, LOC103647730, LOC103647731, LOC103647759, LOC103647995, LOC103648069, LOC103648074, LOC103648229, LOC103648246, LOC103648309, LOC103648322, LOC103648371, LOC103648480, LOC103648521, LOC103649362, LOC103649503, LOC103649556, LOC103649959, LOC103650178,
LOC103650269, LOC103650299, LOC103650450, LOC103650550, LOC103650676, LOC103650680, LOC103650852, LOC103650887, LOC103650929, LOC103651136, LOC103651211, LOC103651227, LOC103651308, LOC103651364, LOC103651376, LOC103651392, LOC103651630, LOC103651670, LOC103651777, LOC103652629, LOC103652674, LOC103652684, LOC103652818, LOC103652819, LOC103652899,
LOC103652907, LOC103653092, LOC103653153, LOC103653171, LOC103653350, LOC103653358, LOC103653773, LOC103653854, LOC103653883, LOC103653981, LOC103654107, LOC103654189, LOC103654364, LOC103654469, LOC103654507, LOC103654588, LOC103654603, LOC103654758, LOC103654795, LOC103654806, LOC103654843, LOC103654984, LOC103655899, LOC103656017, LOC107181290,
LOC107228386, LOC107546768, LOC107546772, LOC107546777, LOC109939192, LOC109939227, LOC109939609, LOC109940182, LOC109940388, LOC109940759, LOC109942244, LOC109942346, LOC109942750, LOC109943070, LOC109943989, LOC109945626, LOC109946042, LOC110013313, LOC112136070, LOC118477033, LOC541658, LOC541659, LOC542015, LOC542016, LOC542189,
LOC542192, LOC542346, LOC542354, LOC542378, LOC542664, LOC542670, LOC606408, LOC606465, LOC732721, LOC732769, Zm00001d002312, Zm00001d002693, Zm00001d002979, Zm00001d003019, Zm00001d005043, Zm00001d011643, Zm00001d014557, Zm00001d018502, Zm00001d018635, Zm00001d019334, Zm00001d019727, Zm00001d020101, Zm00001d020172, Zm00001d021434, Zm00001d021699,
Zm00001d023470, Zm00001d023524, Zm00001d031351, Zm00001d031366, Zm00001d031466, Zm00001d032244, Zm00001d032870, Zm00001d034495, Zm00001d036263, Zm00001d036534, Zm00001d036999, Zm00001d040269, Zm00001d041236, Zm00001d042841, Zm00001d043091, Zm00001d048509, Zm00001d048793, Zm00001d050466, Zm00001d051899, Zm00001d053407, Zm00001d053424

Protein modification > phosphorylation > protein kinase (CDC7) (1):
- LOC103638924 (probable serine/threonine-protein kinase cdc7)

Protein modification > phosphorylation > protein kinase (Haspin) (1):
- LOC100283454 (serine/threonine-protein kinase Haspin)

Protein modification > phosphorylation > bifunctional protein kinase and mRNA endoribonuclease (IRE) (2):
LOC103633114 LOC103647662

Protein modification > phosphorylation > protein kinase (NAK) (6):
- LOC100304212 (putative protein kinase superfamily protein)
- LOC100274255 (uncharacterized LOC100274255)
- LOC103649016 (probable serine/threonine-protein kinase DDB_G0276461)
- Zm00001d052773
- LOC100194392 (uncharacterized LOC100194392)
- LOC100283604 (serine/threonine-protein kinase 16)

Protein modification > phosphorylation > protein kinase (NEK) (7):
LOC103626047 LOC103630397 LOC103632002 LOC103640577 LOC103650480 LOC100285649 LOC100381693

Protein modification > phosphorylation > protein kinase (SCY1) (2):
- LOC100194347 (uncharacterized LOC100194347)
- LOC103651607 (SCY1-like protein 2)

Protein modification > phosphorylation > protein kinase (TTK) (1):
LOC103643870

Protein modification > phosphorylation > protein kinase (ULK) (18):
- LOC103634282 (serine/threonine-protein kinase ATG1c)
- LOC103647726 (serine/threonine-protein kinase RUNKEL)
- LOC100272338 (uncharacterized LOC100272338)
- LOC103635160 (serine/threonine-protein kinase RUNKEL)
- LOC109939395 (serine/threonine-protein kinase ATG1c)
- LOC100304334 (uncharacterized LOC100304334)
- Zm00001d041102
- LOC103638741 (CCR4-NOT transcription complex subunit 1)
- LOC109943277 (uncharacterized LOC109943277)
- Zm00001d025246
- LOC103634684 (serine/threonine-protein kinase RUNKEL)
- LOC103654620 (serine/threonine-protein kinase RUNKEL)
- LOC103628008 (serine/threonine-protein kinase RUNKEL)
- LOC100217148 (uncharacterized LOC100217148)
- Zm00001d015951
- LOC100382597 (uncharacterized LOC100382597)
- Zm00001d037661
- LOC103650755 (serine/threonine-protein kinase TIO)

Protein modification > phosphorylation > protein kinase (VPS15) (2):
- LOC103627860 (serine/threonine-protein kinase VPS15)
- LOC103654173 (uncharacterized LOC103654173)

Protein modification > phosphorylation > protein kinase (WEE) (1):
- LOC541768 (uncharacterized LOC541768)

Protein modification > phosphorylation > STE protein kinase superfamily (58):
- LOC100272734 (uncharacterized LOC100272734)
- LOC103651289 (mitogen-activated protein kinase kinase kinase 17)
- LOC100383268 (Serine/threonine-protein kinase WNK2)
- Zm00001d044438
- LOC100273552 (uncharacterized LOC100273552)
- LOC100272290 (uncharacterized LOC100272290)
- LOC100281486 (MKK4 - putative MAPKK)
- LOC109940014 (serine/threonine-protein kinase fray2)
- LOC103644020 (serine/threonine-protein kinase STE20)
- LOC100383481 (putative MAP kinase superfamily protein)
- LOC103630680 (mitogen-activated protein kinase kinase kinase 17)
- LOC542356 (MEK homolog 1)
- LOC103654279 (probable serine/threonine-protein kinase WNK8)
- Zm00001d044440
- LOC103638383 (serine/threonine-protein kinase BLUS1)
- LOC100284289 (serine/threonine-protein kinase WNK4)
- LOC100285555 (ATP binding protein)
- LOC103647392 (mitogen-activated protein kinase kinase kinase NPK1)
- LOC100194322 (uncharacterized LOC100194322)
- LOC100194169 (uncharacterized LOC100194169)
- LOC100285238 (STE20/SPS1-related proline-alanine-rich protein kinase)
- LOC103643903 (mitogen-activated protein kinase kinase 9)
- LOC103630679 (mitogen-activated protein kinase kinase kinase 17)
- LOC103651291 (mitogen-activated protein kinase kinase kinase 18)
- LOC100280672 (STE20/SPS1-related proline-alanine-rich protein kinase)
- LOC100191147 (Putative MAPKKK family protein kinase)
- Zm00001d047728
- LOC107326007 (Putative MAP kinase family protein)
- LOC100191795 (uncharacterized LOC100191795)
- LOC103632700 (mitogen-activated protein kinase kinase kinase NPK1)
- LOC103625942 (mitogen-activated protein kinase kinase 9)
- Zm00001d043672
- LOC109946070 (mitogen-activated protein kinase kinase 5)
- LOC100286279 (uncharacterized LOC100286279)
- LOC103625860 (mitogen-activated protein kinase kinase kinase 5)
- LOC100383746 (putative MAP kinase family protein)
- LOC103644055 (mitogen-activated protein kinase kinase kinase 5)
- LOC100194228 (Mitogen-activated protein kinase kinase 3)
- LOC103645573 (mitogen-activated protein kinase kinase 9)
- LOC100279294 (uncharacterized LOC100279294)
- LOC100281440 (uncharacterized LOC100281440)
- LOC100273338 (uncharacterized LOC100273338)
- LOC103652527 (mitogen-activated protein kinase kinase kinase 18)
- Zm00001d044439
- LOC103655248 (probable serine/threonine-protein kinase WNK2)
- LOC103625964 (mitogen-activated protein kinase kinase kinase 1-like)
- LOC103627582 (mitogen-activated protein kinase kinase 10)
- LOC100274088 (uncharacterized LOC100274088)
- LOC100275358 (putative MAP kinase superfamily protein)
